A KEGG organism pathway
Organism: Nissabacter sp. SGAir0207 (Prokaryotes > Bacteria > Enterobacteria > Nissabacter)
Derived from the reference map by orthology, which does not show that the pathway is active here.

[Genes]
  C1N62_01125: peptidylprolyl isomerase A [K03767; EC 5.2.1.8]

Name of this pathway: Viral life cycle - HIV-1 - Nissabacter sp. SGAir0207
KEGG pathway nig03250
Class: Genetic Information Processing > Information processing in viruses
